Isoprenoid biosynthesis in Alysiella filiformis DSM 16848

Genome GCF_020162295.1 (Betaproteobacteria); 9 of 18 orthologous groups present.

- GpsA, Glycerol-3-phosphate dehydrogenase (COG0240; EC 1.1.1.94): JF568_RS04425 (WP_097113957.1, 329 aa)
- LldD, Isopentenyl-diphosphate delta-isomerase (COG1304; EC 5.3.3.2): JF568_RS00795 (WP_097114759.1, 421 aa), JF568_RS06380 (WP_097114700.1, 384 aa)
- Dxr, 1-deoxy-D-xylulose 5-phosphate reductoisomerase (COG0743; EC 1.1.1.267): JF568_RS05215 (WP_179655894.1, 391 aa)
- IspA, Geranylgeranyl pyrophosphate synthase (COG0142; EC 2.5.1.10): JF568_RS02510 (WP_179655775.1, 298 aa), JF568_RS06085 (WP_097114913.1, 324 aa)
- IspD, 2-C-methyl-D-erythritol 4-phosphate cytidylyltransferase (COG1211; EC 2.7.7.60): JF568_RS08255 (WP_097114007.1, 230 aa)
- IspE, 4-diphosphocytidyl-2-C-methyl-D-erythritol 2-phosphate synthase (COG1947; EC 2.7.1.148): JF568_RS03900 (WP_097114954.1, 285 aa)
- IspF, 2-C-methyl-D-erythritol 2,4-cyclodiphosphate synthase (COG0245; EC 4.6.1.12): JF568_RS08245 (WP_097114005.1, 159 aa)
- IspG, 4-hydroxy-3-methylbut-2-enyl diphosphate synthase IspG/GcpE (COG0821; EC 1.17.7.1;EC 1.17.7.3): JF568_RS11480 (WP_097113222.1, 421 aa)
- IspH, 4-Hydroxy-3-methylbut-2-enyl diphosphate reductase IspH (COG0761; EC 1.17.7.4): JF568_RS05630 (WP_097114656.1, 311 aa)
Not found in this genome: GlpA (COG0578), DAK1 (COG2376), GldA (COG0371), PksG (COG3425), HMG1 (COG1257), ERG12 (COG1577), ERG8 (COG3890), MVD1 (COG3407), Idi (COG1443)
